L-lysine biosynthesis via DAP pathway in Candidatus Thiothrix singaporensis

Class: Amino-acid biosynthesis. Proteins placed by automatic annotation (unreviewed entries).

Sub-pathway: (S)-tetrahydrodipicolinate from L-aspartate
Step 1 of 4: aspartate kinase (EC 2.7.2.4). Genes: HZT40_09835 (A0A7L6ARU3)
  L-aspartate + ATP = 4-phospho-L-aspartate + ADP [RHEA:23776]
Step 2 of 4: aspartate-semialdehyde dehydrogenase (EC 1.2.1.11). Genes: asd (HZT40_22705, A0A7L6AY28)
  L-aspartate 4-semialdehyde + phosphate + NADP(+) = 4-phospho-L-aspartate + NADPH + H(+) [RHEA:24284]
Step 3 of 4: 4-hydroxy-tetrahydrodipicolinate synthase (EC 4.3.3.7). Genes: dapA (HZT40_16935, A0A7L6AV68)
  L-aspartate 4-semialdehyde + pyruvate = (2S,4S)-4-hydroxy-2,3,4,5-tetrahydrodipicolinate + H2O + H(+) [RHEA:34171]
Step 4 of 4: 4-hydroxy-tetrahydrodipicolinate reductase (EC 1.17.1.8). Genes: dapB (HZT40_06625, A0A7L6AQH3)
  (S)-2,3,4,5-tetrahydrodipicolinate + NAD(+) + H2O = (2S,4S)-4-hydroxy-2,3,4,5-tetrahydrodipicolinate + NADH + H(+) [RHEA:35323]
  (S)-2,3,4,5-tetrahydrodipicolinate + NADP(+) + H2O = (2S,4S)-4-hydroxy-2,3,4,5-tetrahydrodipicolinate + NADPH + H(+) [RHEA:35331]

Sub-pathway: LL-2,6-diaminopimelate from (S)-tetrahydrodipicolinate (succinylase route)
Step 1 of 3: 2,3,4,5-tetrahydropyridine-2,6-dicarboxylate N-succinyltransferase (EC 2.3.1.117). Genes: dapD (HZT40_13945, A0A7L6ATY1)
  (S)-2,3,4,5-tetrahydrodipicolinate + succinyl-CoA + H2O = (S)-2-succinylamino-6-oxoheptanedioate + CoA [RHEA:17325]
Step 3 of 3: succinyl-diaminopimelate desuccinylase (EC 3.5.1.18). Genes: dapE (HZT40_05360, A0A7L6APX9)
  N-succinyl-(2S,6S)-2,6-diaminopimelate + H2O = (2S,6S)-2,6-diaminopimelate + succinate [RHEA:22608]

Sub-pathway: DL-2,6-diaminopimelate from LL-2,6-diaminopimelate
Step 1 of 1: diaminopimelate epimerase (EC 5.1.1.7). Genes: dapF (HZT40_15715, A0A7L6AUJ7)
  (2S,6S)-2,6-diaminopimelate = meso-2,6-diaminopimelate [RHEA:15393]
